FoF1-type ATP synthase in Nocardiopsis alba ATCC BAA-2165

Genome GCF_000294515.1 (Actinomycetota); 9 of 12 orthologous groups present.

- AtpA, FoF1-type ATP synthase, alpha subunit (COG0056; EC 7.1.2.2): B005_RS14525 (WP_014910078.1, 546 aa)
  ATP + H2O + 4 H(+)(in) = ADP + phosphate + 5 H(+)(out)
- AtpD, FoF1-type ATP synthase, beta subunit (COG0055; EC 7.1.2.2): B005_RS14535 (WP_014911428.1, 481 aa)
  ATP + H2O + 4 H(+)(in) = ADP + phosphate + 5 H(+)(out)
- AtpG, FoF1-type ATP synthase, gamma subunit (COG0224; EC 7.1.2.2): B005_RS14530 (WP_026125344.1, 306 aa)
  ATP + H2O + 4 H(+)(in) = ADP + phosphate + 5 H(+)(out)
- AtpH, FoF1-type ATP synthase, delta subunit (COG0712; EC 7.1.2.2): B005_RS14520 (WP_014908194.1, 273 aa)
  ATP + H2O + 4 H(+)(in) = ADP + phosphate + 5 H(+)(out)
- AtpC, FoF1-type ATP synthase, epsilon subunit (COG0355; EC 7.1.2.2): B005_RS14540 (WP_014912009.1, 129 aa)
  ATP + H2O + 4 H(+)(in) = ADP + phosphate + 5 H(+)(out)
- AtpB, FoF1-type ATP synthase, membrane subunit a (COG0356; EC 7.1.2.2): B005_RS14505 (WP_014908986.1, 276 aa)
  ATP + H2O + 4 H(+)(in) = ADP + phosphate + 5 H(+)(out)
- AtpF, FoF1-type ATP synthase, membrane subunit b or b' (COG0711; EC 7.1.2.2): B005_RS14515 (WP_014910084.1, 181 aa)
  ATP + H2O + 4 H(+)(in) = ADP + phosphate + 5 H(+)(out)
- AtpE, FoF1-type ATP synthase, membrane subunit c/Archaeal/vacuolar-type H+-ATPase, subunit K (COG0636; EC 7.1.2.2): B005_RS14510 (WP_014911606.1, 73 aa)
  ATP + H2O + 4 H(+)(in) = ADP + phosphate + 5 H(+)(out)
- AtpZ, FoF1-type ATP synthase AtpZ/Atp1/AtpQ subunit, putative Ca2+/Mg2+ transporter (COG5336; EC 7.1.2.2): B005_RS25845 (WP_026125345.1, 76 aa)
  ATP + H2O + 4 H(+)(in) = ADP + phosphate + 5 H(+)(out)
Not found in this genome: AtpI (COG3312), Atp1 (COG5756), AtpR (COG5757)
